Riboflavin biosynthesis in Campylobacter armoricus

Class: Cofactor biosynthesis. Proteins placed by automatic annotation (unreviewed entries).

Sub-pathway: 2-hydroxy-3-oxobutyl phosphate from D-ribulose 5-phosphate
Step 1 of 1: 3,4-dihydroxy-2-butanone-4-phosphate synthase (EC 4.1.99.12). Genes: ribAB (CARM_0667, A0A7L5HK40)
  D-ribulose 5-phosphate = (2S)-2-hydroxy-3-oxobutyl phosphate + formate + H(+) [RHEA:18457]

Sub-pathway: 5-amino-6-(D-ribitylamino)uracil from GTP
Step 1 of 4: GTP cyclohydrolase II (EC 3.5.4.25). Genes: ribA (CARM_1150, A0A7L5I1T1)
  GTP + 4 H2O = 2,5-diamino-6-hydroxy-4-(5-phosphoribosylamino)-pyrimidine + formate + 2 phosphate + 3 H(+) [RHEA:23704]

Sub-pathway: riboflavin from 2-hydroxy-3-oxobutyl phosphate and 5-amino-6-(D-ribitylamino)uracil
Step 1 of 2: 6,7-dimethyl-8-ribityllumazine synthase (EC 2.5.1.78). Genes: ribH (CARM_0544, A0A7L5HQI4)
  (2S)-2-hydroxy-3-oxobutyl phosphate + 5-amino-6-(D-ribitylamino)uracil = 6,7-dimethyl-8-(1-D-ribityl)lumazine + phosphate + 2 H2O + H(+) [RHEA:26152]

Not placed at a step:
Other members. Genes: ribD (CARM_0197, A0A7L5HPH5)
